One subsystem of EMBL GEMs Clostridium lundense DSM 17049, a genome-scale metabolic model of Clostridium lundense DSM 17049: 5 reactions and 7 genes.
The model file names no subsystems; reactions are grouped by the subsystem or pathway that their identifiers have in BiGG, VMH, KEGG or MetaCyc, so a group may be only a fragment of its pathway.

- ATP + L-Glutamate + Ammonium -> ADP + L-Glutamine + H+ + Phosphate in the cytosol. Glutamine synthetase (EC 6.3.1.2), encoded by WP_027625410.1.
- L-Glutamine + H2O -> L-Glutamate + Ammonium in the cytosol. Glutaminase (EC 6.3.5.5), encoded by WP_027624422.1.
- L-Glutamate + H2O + NAD+ -> 2-Oxoglutarate + H+ + NADH + Ammonium in the cytosol. Glutamate dehydrogenase  NAD (EC 1.4.1.4), encoded by WP_027623493.1 or WP_027625783.1.
- L-Glutamate + H2O + NADP+ <-> 2-Oxoglutarate + H+ + NADPH + Ammonium in the cytosol. Glutamate dehydrogenase (NADP) (EC 1.4.1.4), encoded by WP_027624202.1 or WP_027625783.1.
- 2-Oxoglutarate + L-Glutamine + H+ + NADPH -> 2 L-Glutamate + NADP+ in the cytosol. Glutamate synthase (NADPH) (EC 1.4.1.13), encoded by WP_027623106.1 and WP_027624487.1.

Subsystem: Glutamate metabolism